# Multi-process regulation > ppGpp (hyperphosphorylated guanylate) signalling > ppGpp synthetase (CRSH)

Organism: Oryza brachyantha
Source: MapMan bin assignment (PLAZA 5.0)

Genes assigned to this bin (3):
- OB0093G10010
- OB0093G10030
- OB05G14020

Identifier: 27.13.1
Parent bin: Multi-process regulation > ppGpp (hyperphosphorylated guanylate) signalling
